Organism: Rattus norvegicus (translated from human by orthology)
Evidence: text mining, prediction, high-throughput screens or automatic expansion of pathway diagrams; not curated as such by hand

Text-mined or predicted regulation:
- Transcription factors without a cited paper, each regulates transcription of [this gene product]: A0A8I5ZMQ8, E2f4, Egr1, Foxa1 [PAZAR, DoRothEA confidence D]

Target: Krtap14l
Identifier: D3ZJ37